A KEGG organism pathway
Organism: Aminobacter aminovorans (Prokaryotes > Bacteria > Alphaproteobacteria > Aminobacter)
Derived from the reference map by orthology, which does not show that the pathway is active here.

Reactions:
L-Selenocysteine => L-Alanine + Hydrogen selenide. L-Selenocysteine + Reduced acceptor <=> Hydrogen selenide + L-Alanine + Acceptor (R03599, EC 4.4.1.16). Catalysed by cysteine desulfurase / selenocysteine lyase: AA2016_3939.
Selenate => Adenylyl selenate. ATP + Selenate <=> Diphosphate + Adenylyl selenate (R04929, EC 2.7.7.4). Catalysed by bifunctional enzyme CysN/CysC: AA2016_4753; sulfate adenylyltransferase subunit 2: AA2016_4754.
Se-Methyl-L-selenocysteine => Methaneselenol. Se-Methyl-L-selenocysteine + H2O <=> Pyruvate + Ammonia + Methaneselenol (R09366, EC 4.4.1.1). Catalysed by cystathionine gamma-lyase: AA2016_0567, AA2016_2798.
L-Selenocystathionine => Selenohomocysteine. L-Selenocystathionine + H2O <=> Selenohomocysteine + Ammonia + Pyruvate (R04941, EC 4.4.1.13). Catalysed by cysteine-S-conjugate beta-lyase: AA2016_4239, AA2016_6144; cysteine-S-conjugate beta-lyase: AA2016_4478.
Selenohomocysteine => L-Selenomethionine. Selenohomocysteine + 5-Methyltetrahydropteroyltri-L-glutamate <=> L-Selenomethionine + Tetrahydropteroyltri-L-glutamate (R09365, EC 2.1.1.13). Catalysed by 5-methyltetrahydrofolate--homocysteine methyltransferase: AA2016_0187, AA2016_3011, AA2016_3033.
L-Selenomethionine => Methaneselenol. L-Selenomethionine + H2O <=> Methaneselenol + Ammonia + 2-Oxobutanoate (R04770, EC 4.4.1.1). Catalysed by cystathionine gamma-lyase: AA2016_0567, AA2016_2798.
L-Selenomethionine => Selenomethionyl-tRNA(Met). ATP + L-Selenomethionine + tRNA(Met) <=> AMP + Diphosphate + Selenomethionyl-tRNA(Met) (R04773, EC 6.1.1.10). Catalysed by methionyl-tRNA synthetase: AA2016_3540.
Selenite => Hydrogen selenide. Hydrogen selenide + 3 NADP+ + 3 H2O <=> Selenite + 3 NADPH + 5 H+ (R03596, EC 1.8.1.9). Catalysed by thioredoxin reductase (NADPH): AA2016_2519, AA2016_3871.
Methylselenic acid => Methaneselenol. 2 NADPH + 2 H+ + Methylselenic acid <=> 2 NADP+ + 2 H2O + Methaneselenol (R09372, EC 1.8.1.9). Catalysed by thioredoxin reductase (NADPH): AA2016_2519, AA2016_3871.

This pathway is Selenocompound metabolism - Aminobacter aminovorans.
KEGG pathway aak00450
Class: Metabolism > Metabolism of other amino acids
